ABC transporters - Mycoplasma cottewii
KEGG pathway mcot02010
Organism: Mycoplasma cottewii (Prokaryotes > Bacteria > Mycoplasmatota > Mycoplasma)
Projected from a reference pathway through KEGG orthologs, so not all of it need apply to this organism.
Class: Environmental Information Processing > Membrane transport

Interactions and regulation (reference wiring, genes placed by orthology):
- Key: -> activation, -| inhibition, => induced expression, =| repressed expression, --- binding, -+- dissociation, ..> indirect effect, -/- lost interaction, ... state change.
- Orthophosphate is linked to the complex of pstB + pstA + ptsS (relation type not given)
- Orthophosphoric monoester is linked to the complex of phnC + NX779_02240 [phnE]/NX779_04465 [phnE] + NX779_02250 [phnD]/NX779_04475 [phnD] (relation type not given)
- Spermidine/Putrescine is linked to the complex of NX779_04000 [potA] + NX779_03995 [potB] + NX779_03990 [potC] (relation type not given)
- Maltose/Maltodextrin is linked to NX779_02685 [msmX]/NX779_03700 [msmX] (relation type not given)
- Galactose oligosaccharide/Cyclomaltodextrin/Maltodextrin is linked to NX779_02685 [msmX]/NX779_03700 [msmX] (relation type not given)
- Melibiose/Raffinose/Isomaltotriose is linked to NX779_02685 [msmX]/NX779_03700 [msmX] (relation type not given)
- Mannitol/D-Sorbitol is linked to NX779_02685 [msmX]/NX779_03700 [msmX] (relation type not given)
- Sucrose/Maltose/alpha,alpha-Trehalose is linked to NX779_02685 [msmX]/NX779_03700 [msmX] (relation type not given)
- Oligopeptide is linked to the complex of NX779_00270 [oppF] + NX779_00275 [oppD] + NX779_00280 [oppC] + NX779_00285 [oppB] (relation type not given)
- Cellobiose is linked to NX779_02685 [msmX]/NX779_03700 [msmX] (relation type not given)
- alpha-1,5-L-Arabinobiose/alpha-1,5-L-Arabinotriose/alpha-1,5-L-Arabinotetraose is linked to NX779_02685 [msmX]/NX779_03700 [msmX] (relation type not given)
- Chitobiose is linked to NX779_02685 [msmX]/NX779_03700 [msmX] (relation type not given)
- D-Glucose/D-Mannose is linked to NX779_02685 [msmX]/NX779_03700 [msmX] (relation type not given)
- Adenosine/Inosine/Uridine is linked to the complex of NX779_00910 [nupC] + NX779_00900 [nupA] + NX779_00905 [nupB] (relation type not given)
- Biotin is linked to the complex of NX779_03815 [ecfT] + NX779_03825 [ecfA1] + NX779_03820 [ecfA2] (relation type not given)

Genes:
- NX779_03990: extracellular solute-binding protein [K11070]
- NX779_03995: ABC transporter permease [K11071]
- NX779_04000: ABC transporter ATP-binding protein [K11072; EC 7.6.2.11]
- NX779_02685: ABC transporter ATP-binding protein [K10112; EC 7.5.2.-]
- NX779_03700: ABC transporter ATP-binding protein [K10112; EC 7.5.2.-]
- NX779_00905: ABC transporter permease [K23535]
- NX779_00910: ABC transporter permease [K23536]
- NX779_00900: ABC transporter ATP-binding protein [K23537]
- ptsS (NX779_03155): phosphate ABC transporter substrate-binding protein [K02040]
- pstA (NX779_03160): phosphate ABC transporter permease PstA [K02037, K02038]
- pstB (NX779_03165): phosphate ABC transporter ATP-binding protein PstB [K02036; EC 7.3.2.1]
- NX779_02250: ABC transporter substrate-binding protein [K02044]
- NX779_04475: PhnD/SsuA/transferrin family substrate-binding protein [K02044]
- NX779_02240: ABC transporter permease subunit [K02042]
- NX779_04465: ABC transporter permease subunit [K02042]
- phnC (NX779_04470): phosphonate ABC transporter ATP-binding protein [K02041; EC 7.3.2.2]
- NX779_00285: ABC transporter permease [K15581]
- NX779_00280: ABC transporter permease [K15582]
- NX779_00275: ATP-binding cassette domain-containing protein [K15583]
- NX779_00270: ATP-binding cassette domain-containing protein [K10823]
- NX779_03815: energy-coupling factor transporter transmembrane protein EcfT [K16785]
- NX779_03825: energy-coupling factor transporter ATPase [K16786; EC 7.-.-.-]
- NX779_03820: energy-coupling factor transporter ATPase [K16787; EC 7.-.-.-]
